Protein ubiquitination in Saimiri boliviensis boliviensis

Class: Protein modification. Proteins placed by automatic annotation (unreviewed entries).

Member: DNA 3'-5' helicase (EC 5.6.2.4). Genes: ENSSBOG00000027577.1 (A0A2K6TSI3)
  ATP + H2O = ADP + phosphate + H(+) [RHEA:13065]
Member: non-specific serine/threonine protein kinase (EC 2.7.11.1). Genes: ENSSBOG00000022147.1 (A0A2K6STQ9)
  L-seryl-[protein] + ATP = O-phospho-L-seryl-[protein] + ADP + H(+) [RHEA:17989]
  L-threonyl-[protein] + ATP = O-phospho-L-threonyl-[protein] + ADP + H(+) [RHEA:46608]
Member: small monomeric GTPase (EC 3.6.5.2). Genes: ENSSBOG00000016906.1 (A0A2K6S7Y9), ENSSBOG00000029326.1 (A0A2K6U1C5)
  GTP + H2O = GDP + phosphate + H(+) [RHEA:19669]
Member. Genes: ENSSBOG00000024698.1 (A0A2K6T9H9), ENSSBOG00000033211.1 (A0A2K6UX11)
  Ca(2+)(in) = Ca(2+)(out) [RHEA:29671]
Member: non-specific serine/threonine protein kinase (EC 2.7.11.1). Genes: ENSSBOG00000022147.1 (A0A2K6STQ6)
  L-threonyl-[protein] + ATP = O-phospho-L-threonyl-[protein] + ADP + H(+) [RHEA:46608]
  L-seryl-[protein] + ATP = O-phospho-L-seryl-[protein] + ADP + H(+) [RHEA:17989]
Other members. Genes: ENSSBOG00000001340.1 (A0A2K6RZ04), ENSSBOG00000001653.1 (A0A2K6RZ26), ENSSBOG00000002182.1 (A0A2K6RZF3), ENSSBOG00000002752.1 (A0A2K6RZV7), ENSSBOG00000003210.1 (A0A2K6RZY3), ENSSBOG00000003825.1 (A0A2K6S0E4), ENSSBOG00000003641.1 (A0A2K6S0E5), ENSSBOG00000005125.1 (A0A2K6S137), ENSSBOG00000007292.1 (A0A2K6S247), ENSSBOG00000007442.1 (A0A2K6S298), ENSSBOG00000007355.1 (A0A2K6S2A0), ENSSBOG00000008235.1 (A0A2K6S2L4), ENSSBOG00000008434.1 (A0A2K6S2N3), ENSSBOG00000011062.1 (A0A2K6S425), ENSSBOG00000011468.1 (A0A2K6S4B6), ENSSBOG00000011994.1 (A0A2K6S4N5), ENSSBOG00000012727.1 (A0A2K6S504), ENSSBOG00000013416.1 (A0A2K6S5F0), ENSSBOG00000013273.1 (A0A2K6S5H3), ENSSBOG00000015165.1 (A0A2K6S6J0), ENSSBOG00000016076.1 (A0A2K6S783), ENSSBOG00000016305.1 (A0A2K6S7H4), ENSSBOG00000017209.1 (A0A2K6S890), ENSSBOG00000017242.1 (A0A2K6S8A8), ENSSBOG00000017694.1 (A0A2K6S8R2), ENSSBOG00000017927.1 (A0A2K6S8X9), ENSSBOG00000017765.1 (A0A2K6S8Z2), ENSSBOG00000018276.1 (A0A2K6S9P9), ENSSBOG00000018668.1 (A0A2K6SAB1), ENSSBOG00000018885.1 (A0A2K6SAS7), ENSSBOG00000018957.1 (A0A2K6SB56), ENSSBOG00000019141.1 (A0A2K6SBY0), ENSSBOG00000019238.1 (A0A2K6SCE1), ENSSBOG00000018630.1 (A0A2K6SCH4), ENSSBOG00000019547.1 (A0A2K6SDF1), ENSSBOG00000019575.1 (A0A2K6SDH9), ENSSBOG00000019660.1 (A0A2K6SDW8), ENSSBOG00000019678.1 (A0A2K6SDZ4), ENSSBOG00000019729.1 (A0A2K6SEA7), ENSSBOG00000019756.1 (A0A2K6SEA8), ENSSBOG00000019735.1 (A0A2K6SEG1), ENSSBOG00000019775.1 (A0A2K6SFA0), ENSSBOG00000020065.1 (A0A2K6SFT9), ENSSBOG00000020147.1 (A0A2K6SGD4), ENSSBOG00000020339.1 (A0A2K6SH84), ENSSBOG00000020421.1 (A0A2K6SHP7), ENSSBOG00000018862.1 (A0A2K6SIM9), ENSSBOG00000020507.1 (A0A2K6SIX7), ENSSBOG00000020692.1 (A0A2K6SJP2), ENSSBOG00000020773.1 (A0A2K6SK08), ENSSBOG00000020810.1 (A0A2K6SKB3), ENSSBOG00000020924.1 (A0A2K6SKT7), ENSSBOG00000020908.1 (A0A2K6SL03), ENSSBOG00000021111.1 (A0A2K6SLX7), ENSSBOG00000021159.1 (A0A2K6SMC2), ENSSBOG00000021198.1 (A0A2K6SMH6), ENSSBOG00000021143.1 (A0A2K6SML6), ENSSBOG00000021348.1 (A0A2K6SNG7), ENSSBOG00000021527.1 (A0A2K6SPJ5), ENSSBOG00000021549.1 (A0A2K6SQG5), ENSSBOG00000021715.1 (A0A2K6SQQ8), ENSSBOG00000021821.1 (A0A2K6SRD1), ENSSBOG00000022066.1 (A0A2K6SST2), ENSSBOG00000022042.1 (A0A2K6SSU8), ENSSBOG00000022175.1 (A0A2K6STF9), ENSSBOG00000022142.1 (A0A2K6STL9), ENSSBOG00000022206.1 (A0A2K6STQ2), ENSSBOG00000022224.1 (A0A2K6STU4), ENSSBOG00000022418.1 (A0A2K6SVE4), ENSSBOG00000022572.1 (A0A2K6SVS8), ENSSBOG00000022574.1 (A0A2K6SW09), ENSSBOG00000022717.1 (A0A2K6SWM5), ENSSBOG00000022819.1 (A0A2K6SX60), ENSSBOG00000022820.1 (A0A2K6SX65), ENSSBOG00000022719.1 (A0A2K6SXB4), ENSSBOG00000022840.1 (A0A2K6SXN7), ENSSBOG00000022962.1 (A0A2K6SY57), ENSSBOG00000023023.1 (A0A2K6SYG8), ENSSBOG00000023103.1 (A0A2K6SZ08), ENSSBOG00000023503.1 (A0A2K6T1I3), ENSSBOG00000023601.1 (A0A2K6T218), ENSSBOG00000023635.1 (A0A2K6T273), ENSSBOG00000023785.1 (A0A2K6T323), ENSSBOG00000023866.1 (A0A2K6T3J8), ENSSBOG00000023920.1 (A0A2K6T3V5), ENSSBOG00000023816.1 (A0A2K6T428), ENSSBOG00000023992.1 (A0A2K6T481), ENSSBOG00000023926.1 (A0A2K6T486), ENSSBOG00000024076.1 (A0A2K6T4W2), ENSSBOG00000024173.1 (A0A2K6T5E8), ENSSBOG00000024260.1 (A0A2K6T5Y6), ENSSBOG00000024282.1 (A0A2K6T620), ENSSBOG00000024202.1 (A0A2K6T6F8), ENSSBOG00000024351.1 (A0A2K6T6Y2), ENSSBOG00000024476.1 (A0A2K6T791), ENSSBOG00000024658.1 (A0A2K6T8C8), ENSSBOG00000024837.1 (A0A2K6T9G9), ENSSBOG00000024885.1 (A0A2K6T9R0), ENSSBOG00000024979.1 (A0A2K6TAF0), ENSSBOG00000025196.1 (A0A2K6TBP4), ENSSBOG00000025214.1 (A0A2K6TBS1), ENSSBOG00000025212.1 (A0A2K6TBT2), ENSSBOG00000025291.1 (A0A2K6TC89), ENSSBOG00000025491.1 (A0A2K6TDH6), ENSSBOG00000025123.1 (A0A2K6TDV1), ENSSBOG00000025597.1 (A0A2K6TE60), ENSSBOG00000025618.1 (A0A2K6TE83), ENSSBOG00000025545.1 (A0A2K6TEJ5), ENSSBOG00000025717.1 (A0A2K6TEV7), ENSSBOG00000025788.1 (A0A2K6TFA0), ENSSBOG00000025712.1 (A0A2K6TFE2), ENSSBOG00000025844.1 (A0A2K6TG10), ENSSBOG00000025974.1 (A0A2K6TGB0), ENSSBOG00000025803.1 (A0A2K6TGG8), ENSSBOG00000026189.1 (A0A2K6THR8), ENSSBOG00000026278.1 (A0A2K6TI78), ENSSBOG00000026261.1 (A0A2K6TIC2), ENSSBOG00000026361.1 (A0A2K6TIR7), ENSSBOG00000026377.1 (A0A2K6TIS2), ENSSBOG00000026500.1 (A0A2K6TJJ3), ENSSBOG00000026436.1 (A0A2K6TJK4), ENSSBOG00000026526.1 (A0A2K6TJM6), ENSSBOG00000026488.1 (A0A2K6TJN5), ENSSBOG00000026559.1 (A0A2K6TJT2), ENSSBOG00000026698.1 (A0A2K6TKS7), ENSSBOG00000026780.1 (A0A2K6TL46), ENSSBOG00000026935.1 (A0A2K6TM51), ENSSBOG00000027036.1 (A0A2K6TMT3), ENSSBOG00000027055.1 (A0A2K6TMU3), ENSSBOG00000027075.1 (A0A2K6TMY8), ENSSBOG00000027227.1 (A0A2K6TNX0), ENSSBOG00000027355.1 (A0A2K6TPM0), ENSSBOG00000027482.1 (A0A2K6TQA1), ENSSBOG00000027711.1 (A0A2K6TS17), ENSSBOG00000027782.1 (A0A2K6TSG2), ENSSBOG00000027901.1 (A0A2K6TSV5), ENSSBOG00000027980.1 (A0A2K6TTB7), ENSSBOG00000028309.1 (A0A2K6TVB9), ENSSBOG00000028329.1 (A0A2K6TVJ8), ENSSBOG00000028498.1 (A0A2K6TWI5), ENSSBOG00000028517.1 (A0A2K6TWL1), ENSSBOG00000028541.1 (A0A2K6TWQ6), ENSSBOG00000028649.1 (A0A2K6TXC4), ENSSBOG00000028717.1 (A0A2K6TXT6), ENSSBOG00000028570.1 (A0A2K6TY47), RNF8 (A0A2K6TYJ3), ENSSBOG00000029049.1 (A0A2K6TZT8), ENSSBOG00000029105.1 (A0A2K6U092), ENSSBOG00000029164.1 (A0A2K6U0C7), ENSSBOG00000029203.1 (A0A2K6U0K1), ENSSBOG00000029202.1 (A0A2K6U0N5), ENSSBOG00000029326.1 (A0A2K6U1E2), ENSSBOG00000029369.1 (A0A2K6U1N7), ENSSBOG00000028707.1 (A0A2K6U1Q1), ENSSBOG00000029368.1 (A0A2K6U1R7), ENSSBOG00000029413.1 (A0A2K6U294), ENSSBOG00000029528.1 (A0A2K6U2M9), ASB18 (A0A2K6U2N8), ENSSBOG00000029478.1 (A0A2K6U2Y7), ENSSBOG00000029565.1 (A0A2K6U2Z7), ENSSBOG00000029715.1 (A0A2K6U3S9), ENSSBOG00000029725.1 (A0A2K6U3U9), ENSSBOG00000029755.1 (A0A2K6U406), ENSSBOG00000029856.1 (A0A2K6U4P4), ENSSBOG00000029939.1 (A0A2K6U559), ENSSBOG00000029954.1 (A0A2K6U589), ENSSBOG00000030138.1 (A0A2K6U6B4), ENSSBOG00000030227.1 (A0A2K6U754), ENSSBOG00000030344.1 (A0A2K6U7R7), DTX1 (A0A2K6U845), ENSSBOG00000030747.1 (A0A2K6UAK2), ENSSBOG00000030835.1 (A0A2K6UAS1), ENSSBOG00000030991.1 (A0A2K6UBW0), ENSSBOG00000031177.1 (A0A2K6UD01), ENSSBOG00000031216.1 (A0A2K6UD65), ENSSBOG00000031276.1 (A0A2K6UDI8), ENSSBOG00000031385.1 (A0A2K6UEB9), ENSSBOG00000031530.1 (A0A2K6UF17), ENSSBOG00000031544.1 (A0A2K6UF59), ENSSBOG00000031621.1 (A0A2K6UFN2), ENSSBOG00000031718.1 (A0A2K6UG73), ENSSBOG00000031929.1 (A0A2K6UHK4), ENSSBOG00000031919.1 (A0A2K6UHK5), ENSSBOG00000031939.1 (A0A2K6UHP1), ENSSBOG00000031956.1 (A0A2K6UHT7), ENSSBOG00000032029.1 (A0A2K6UIB3), ENSSBOG00000032023.1 (A0A2K6UID6), RNF168 (A0A2K6UIN9), ENSSBOG00000032142.1 (A0A2K6UJ09), ENSSBOG00000032282.1 (A0A2K6UJT3), ENSSBOG00000032302.1 (A0A2K6UK25), ENSSBOG00000032319.1 (A0A2K6UK34), ENSSBOG00000032404.1 (A0A2K6UKM1), ENSSBOG00000032257.1 (A0A2K6UKU0), ENSSBOG00000032131.1 (A0A2K6UL51), ENSSBOG00000032530.1 (A0A2K6ULA7), ENSSBOG00000032543.1 (A0A2K6ULG3), ENSSBOG00000032692.1 (A0A2K6UMG0), ENSSBOG00000032794.1 (A0A2K6UMZ0), ENSSBOG00000032904.1 (A0A2K6UNJ0), ENSSBOG00000033174.1 (A0A2K6UPZ8), ENSSBOG00000033187.1 (A0A2K6UQ31), ENSSBOG00000033273.1 (A0A2K6URA9), ENSSBOG00000033408.1 (A0A2K6URD7), ENSSBOG00000033518.1 (A0A2K6US37), ENSSBOG00000033614.1 (A0A2K6USL0), ENSSBOG00000033628.1 (A0A2K6USR9), ENSSBOG00000033575.1 (A0A2K6USW4), ENSSBOG00000033807.1 (A0A2K6UTT6), ENSSBOG00000034007.1 (A0A2K6UVB0), ENSSBOG00000034529.1 (A0A2K6UY12), ENSSBOG00000034605.1 (A0A2K6UYN7), ENSSBOG00000034758.1 (A0A2K6UZH0), ENSSBOG00000034725.1 (A0A2K6UZY9), ENSSBOG00000035058.1 (A0A2K6V1B5), ENSSBOG00000035014.1 (A0A2K6V1E3), ENSSBOG00000034601.1 (A0A2K6V2N2), ENSSBOG00000035512.1 (A0A2K6V422), ENSSBOG00000035578.1 (A0A2K6V4F5), ENSSBOG00000035655.1 (A0A2K6V4X1), ENSSBOG00000035707.1 (A0A2K6V590), ENSSBOG00000035841.1 (A0A2K6V675), ENSSBOG00000035880.1 (A0A2K6V6G6), ENSSBOG00000035920.1 (A0A2K6V6R3), ENSSBOG00000035974.1 (A0A2K6V6Z4), ENSSBOG00000036063.1 (A0A2K6V7K5), ENSSBOG00000036209.1 (A0A2K6V8H9), ENSSBOG00000036206.1 (A0A2K6V8I6), ENSSBOG00000036354.1 (A0A2K6V922)
